# Kcne3
Organism: Mus musculus (translated from human by orthology)
Identifier: Q9WTW2
Protein name: Potassium voltage-gated channel subfamily E member 3

Regulation collected from pathway and interaction resources:
1. Prkca acts on Kcne3 [PhosphoSite, iPTMnet; PMID 16449802, 21911611]
2. Prkcd (Protein kinase C delta type) activates Kcne3 [SIGNOR; PMID 21911611]
3. Phosphorylation at Ser82 by Prkcd [SIGNOR; PMID 21911611]; Prkca [PhosphoSite]